Organism: Chenopodium quinoa
Source: MapMan bin assignment (MapMan store resource 546)

Genes assigned to this bin (3):
- aur62011277-ra
- aur62027344-ra
- aur62042515-ra

MapMan bin: Vesicle trafficking > retrograde trafficking > Coat protein I (COPI) coatomer machinery > coat protein complex > subunit epsilon
Identifier: 22.2.1.1.3
Parent bin: Vesicle trafficking > retrograde trafficking > Coat protein I (COPI) coatomer machinery > coat protein complex
